One subsystem of EMBL GEMs Mycoplasma wenyonii str Massachusetts, a genome-scale metabolic model of Mycoplasma wenyonii str Massachusetts: 4 reactions and 1 gene.
The model file names no subsystems; reactions are grouped by the subsystem or pathway that their identifiers have in BiGG, VMH, KEGG or MetaCyc, so a group may be only a fragment of its pathway.

- ATP + Deamino-NAD+ + L-Glutamine + H2O => AMP + L-Glutamate + H+ + Nicotinamide adenine dinucleotide + Diphosphate in the cytosol. Nicotinate-mononucleotide adenylyltransferase (EC 6.3.5.1), no gene assigned.
- Phosphate + N Ribosylnicotinamide C11H15N2O5 <=> H+ + Nicotinamide + Alpha-D-Ribose 1-phosphate in the cytosol. Purine nucleoside phosphorylase (EC 2.4.2.1), encoded by WP_014849703.1.
- H+ + Nicotinate + Alpha-D-Ribose 1-phosphate => Phosphate + Nicotinate D-ribonucleoside in the cytosol. Nucleotide phosphatase (EC 2.4.2.1), no gene assigned.
- ATP + Nicotinate D-ribonucleoside => ADP + H+ + Nicotinate D-ribonucleotide in the cytosol. Nicotinate D-ribonucleotide synthase (ATP) (EC 2.7.1.173), no gene assigned.

Subsystem: NAD Metabolism